D-ribose degradation in Diaminobutyricimonas aerilata

Class: Carbohydrate metabolism. Proteins placed by automatic annotation (unreviewed entries).

Sub-pathway: D-ribose 5-phosphate from beta-D-ribopyranose
Step 2 of 2: ribokinase (EC 2.7.1.15). Genes: rbsK (CLV46_1191, A0A2M9CIE0)
  D-ribose + ATP = D-ribose 5-phosphate + ADP + H(+) [RHEA:13697]
